# Terpenoid backbone biosynthesis - Pleuronectes platessa (European plaice)
KEGG pathway pplt00900
Organism: Pleuronectes platessa (European plaice) (Eukaryotes > Animals > Fishes > other Teleostei)
Derived from the reference map by orthology, which does not show that the pathway is active here.
Class: Metabolism > Metabolism of terpenoids and polyketides

[C5 isoprenoid biosynthesis, mevalonate pathway (module M00095, complete in this genome)]
1. Acetyl-CoA <=> Acetoacetyl-CoA. 2 Acetyl-CoA <=> CoA + Acetoacetyl-CoA (R00238, EC 2.3.1.9). Catalysed by acetyl-CoA C-acetyltransferase: acat1 (128457527), acat2 (128460239).
2. Acetoacetyl-CoA + Acetyl-CoA => (S)-3-Hydroxy-3-methylglutaryl-CoA. (S)-3-Hydroxy-3-methylglutaryl-CoA + CoA <=> Acetyl-CoA + H2O + Acetoacetyl-CoA (R01978, EC 2.3.3.10). Catalysed by hydroxymethylglutaryl-CoA synthase: hmgcs1 (128424780).
3. (S)-3-Hydroxy-3-methylglutaryl-CoA => (R)-Mevalonate. (R)-Mevalonate + CoA + 2 NADP+ <=> (S)-3-Hydroxy-3-methylglutaryl-CoA + 2 NADPH + 2 H+ (R02082, EC 1.1.1.34). Catalysed by hydroxymethylglutaryl-CoA reductase (NADPH): 128438388, 128462286.
4. (R)-Mevalonate => (R)-5-Phosphomevalonate. ATP + (R)-Mevalonate <=> ADP + (R)-5-Phosphomevalonate (R02245, EC 2.7.1.36). Catalysed by mevalonate kinase: mvk (128438268).
5. (R)-5-Phosphomevalonate => (R)-5-Diphosphomevalonate. ATP + (R)-5-Phosphomevalonate <=> ADP + (R)-5-Diphosphomevalonate (R03245, EC 2.7.4.2). Catalysed by phosphomevalonate kinase: pmvk (128449205).
6. (R)-5-Diphosphomevalonate => Isopentenyl diphosphate. ATP + (R)-5-Diphosphomevalonate <=> ADP + Orthophosphate + Isopentenyl diphosphate + CO2 (R01121, EC 4.1.1.33). Catalysed by diphosphomevalonate decarboxylase: mvda (128439998).
7. Isopentenyl diphosphate <=> Dimethylallyl diphosphate (R01123, EC 5.3.3.2). Catalysed by isopentenyl-diphosphate Delta-isomerase: idi1 (128426024).

[C10-C20 isoprenoid biosynthesis, non-plant eukaryotes (module M00367, complete in this genome)]
1. Dimethylallyl diphosphate + Isopentenyl diphosphate => Geranyl diphosphate. Dimethylallyl diphosphate + Isopentenyl diphosphate <=> Diphosphate + Geranyl diphosphate (R01658, EC 2.5.1.1). Catalysed by farnesyl diphosphate synthase: fdps (128449363); geranylgeranyl diphosphate synthase, type III: ggps1 (128453925).
2. Geranyl diphosphate + Isopentenyl diphosphate => trans,trans-Farnesyl diphosphate. Geranyl diphosphate + Isopentenyl diphosphate <=> Diphosphate + trans,trans-Farnesyl diphosphate (R02003, EC 2.5.1.10). Catalysed by farnesyl diphosphate synthase: fdps; geranylgeranyl diphosphate synthase, type III: ggps1.
3. trans,trans-Farnesyl diphosphate + Isopentenyl diphosphate => Geranylgeranyl diphosphate. trans,trans-Farnesyl diphosphate + Isopentenyl diphosphate <=> Diphosphate + Geranylgeranyl diphosphate (R02061, EC 2.5.1.29). Catalysed by geranylgeranyl diphosphate synthase, type III: ggps1.

[Further reactions]
* trans,trans-Farnesyl diphosphate => ditrans,polycis-Polyprenyl diphosphate. trans,trans-Farnesyl diphosphate + n Isopentenyl diphosphate <=> ditrans,polycis-Polyprenyl diphosphate + n Diphosphate (R05556, EC 2.5.1.87). Catalysed by ditrans,polycis-polyprenyl diphosphate synthase: dhdds (128450160); dehydrodolichyl diphosphate syntase complex subunit NUS1: nus1 (128460498).
* trans,trans-Farnesyl diphosphate => all-trans-Decaprenyl diphosphate. trans,trans-Farnesyl diphosphate + 7 Isopentenyl diphosphate <=> all-trans-Decaprenyl diphosphate + 7 Diphosphate (R09249, EC 2.5.1.91). Catalysed by decaprenyl-diphosphate synthase subunit 1: pdss1 (128426094); decaprenyl-diphosphate synthase subunit 2: pdss2 (128450808).
* trans,trans-Farnesyl diphosphate => S-Farnesyl protein. trans,trans-Farnesyl diphosphate + Protein-cysteine <=> S-Farnesyl protein + Diphosphate (R09844, EC 2.5.1.58). Catalysed by protein farnesyltransferase subunit beta: fntb (128460008); protein farnesyltransferase/geranylgeranyltransferase type-1 subunit alpha: fnta (128446409).
* S-Farnesyl protein => Protein C-terminal S-farnesyl-L-cysteine. S-Farnesyl protein + H2O <=> Protein C-terminal S-farnesyl-L-cysteine + Peptide (R09845, EC 3.4.24.84). Catalysed by STE24 endopeptidase: zmpste24 (128450564); intramembrane prenyl-peptidase: rce1a (128430066), 128457400.
* Protein C-terminal S-farnesyl-L-cysteine => Protein C-terminal S-farnesyl-L-cysteine methyl ester. S-Adenosyl-L-methionine + Protein C-terminal S-farnesyl-L-cysteine <=> S-Adenosyl-L-homocysteine + Protein C-terminal S-farnesyl-L-cysteine methyl ester (R04496, EC 2.1.1.100). Catalysed by protein-S-isoprenylcysteine O-methyltransferase: icmt (128441769).
* Farnesylcysteine => 2-trans,6-trans-Farnesal. Farnesylcysteine + Oxygen + H2O <=> 2-trans,6-trans-Farnesal + L-Cysteine + Hydrogen peroxide (R09562, EC 1.8.3.5, 1.8.3.6). Catalysed by prenylcysteine oxidase / farnesylcysteine lyase: pcyox1 (128425269), 128457356.

[Modules complete in this genome]
* C10-C20 isoprenoid biosynthesis, non-plant eukaryotes (M00367)
* C5 isoprenoid biosynthesis, mevalonate pathway (M00095)
